Pathway: Tyrosine metabolism - Mycetocola zhujimingii
KEGG pathway myl00350
Organism: Mycetocola zhujimingii (Prokaryotes > Bacteria > Actinomycetota > Mycetocola)
Genes are placed on KEGG's reference pathway by orthology. The organism may not use every step.
Class: Metabolism > Amino acid metabolism

Reactions:
- L-Tyrosine <=> 3-(4-Hydroxyphenyl)pyruvate. L-Tyrosine + 2-Oxoglutarate <=> 3-(4-Hydroxyphenyl)pyruvate + L-Glutamate (R00734, EC 2.6.1.1, 2.6.1.9). Catalysed by aspartate aminotransferase: C3E77_02075; histidinol-phosphate aminotransferase: C3E77_05040, C3E77_13580.
- Succinate semialdehyde => Succinate. Succinate semialdehyde + NAD+ + H2O <=> Succinate + NADH + H+ (R00713, EC 1.2.1.16). Catalysed by succinate-semialdehyde dehydrogenase / glutarate-semialdehyde dehydrogenase: C3E77_01805.
- Succinate semialdehyde => Succinate. Succinate semialdehyde + NADP+ + H2O <=> Succinate + NADPH + H+ (R00714, EC 1.2.1.16, 1.2.1.79). Catalysed by succinate-semialdehyde dehydrogenase / glutarate-semialdehyde dehydrogenase: C3E77_01805.
- 3,4-Dihydroxyphenylethyleneglycol <=> 3,4-Dihydroxymandelaldehyde. 3,4-Dihydroxyphenylethyleneglycol + NAD+ <=> 3,4-Dihydroxymandelaldehyde + NADH + H+ (R04880, EC 1.1.1.1). Catalysed by alcohol dehydrogenase, propanol-preferring: C3E77_08290, C3E77_08380, C3E77_14820.
